RNA degradation - Candidatus Viadribacter manganicus
KEGG pathway cbot03018
Organism: Candidatus Viadribacter manganicus (Prokaryotes > Bacteria > Alphaproteobacteria > Viadribacter)
The steps and any description are KEGG's general ones. This genome's genes are matched to them by orthology.
Class: Genetic Information Processing > Folding, sorting and degradation

The correct processing, quality control and turnover of cellular RNA molecules are critical to many aspects in the expression of genetic information. In eukaryotes, two major pathways of mRNA decay exist and both pathways are initiated by poly(A) shortening of the mRNA. In the 5' to 3' pathway, this is followed by decapping which then permits the 5' to 3' exonucleolytic degradation of transcripts. In the 3' to 5' pathway, the exosome, a large multisubunit complex, plays a key role. The exosome exists in archaeal cells, too. In bacteria, endoribonuclease E, a key enzyme involved in RNA decay and processing, organizes a protein complex called degradosome. RNase E or R interacts with the phosphate-dependent exoribonuclease polynucleotide phosphorylase, DEAD-box helicases, and additional factors in the RNA-degrading complex.

Genes:
* ATE48_09775: RNA pyrophosphohydrolase [K08311; EC 3.6.1.-]
* ATE48_01700: hypothetical protein [K08300; EC 3.1.26.12]
* ATE48_18225: hypothetical protein [K08300; EC 3.1.26.12]
* eno (ATE48_00595): enolase [K01689; EC 4.2.1.11]
* ATE48_10865: polyribonucleotide nucleotidyltransferase [K00962; EC 2.7.7.8]
* ATE48_15235: hypothetical protein [K11927; EC 5.6.2.7]
* ATE48_17855: ribonuclease R [K12573; EC 3.1.13.1]
* ATE48_02525: DEAD/DEAH box helicase [K05592; EC 5.6.2.7]
* ATE48_02475: ATP-dependent DNA helicase RecQ [K03654; EC 5.6.2.4]
* ATE48_10395: transcription termination factor Rho [K03628]
* ATE48_00820: MBL fold metallo-hydrolase [K12574; EC 3.1.-.-]
* dnaK (ATE48_10280): molecular chaperone DnaK [K04043]
* groEL (ATE48_04805): molecular chaperone GroEL [K04077; EC 5.6.1.7]
* ATE48_00450: RNA-binding protein hfq [K03666]
* ATE48_01865: polyphosphate kinase [K00937; EC 2.7.4.1]
* ATE48_06450: poly-A polymerase [K00970; EC 2.7.7.19]
